Reactions with no subsystem in Spiroplasma syrphidicola EA 1
Subsystem of EMBL GEMs Spiroplasma syrphidicola EA 1, a genome-scale metabolic model of Spiroplasma syrphidicola EA 1. It holds 2 reactions and 1 gene.

- 3-Phospho-D-glycerate <=> D-Glycerate 2-phosphate in the cytosol. Phosphoglycerate mutase (EC 5.4.2.12), encoded by WP_016340559.1.
- 0.000215957 10-Formyltetrahydrofolate + 0.497466 L-Alanine + 0.000215957 S-Adenosyl-L-methionine + 0.286451 L-Arginine + 0.233442 L-Asparagine + 0.233442 L-Aspartate + 52.4155 ATP + 0.00504062 Calcium + 0.00504062 Chloride + 0.000557809 CoA + 9.68419e-05 Co2+ + 0.129292 CTP + 0.000686609 Cu2+ + 0.0886878 L-Cysteine + 0.0253397 DATP + 0.0261638 DCTP + 0.0261638 DGTP + 0.0253397 DTTP + 0.000215957 FAD + 0.00650293 Fe2+ + 0.00756142 Fe3+ + 0.254849 L-Glutamine + 0.254849 L-Glutamate + 0.59329 Glycine + 0.208303 GTP + 47.0666 H2O + 0.0917461 L-Histidine + 0.281354 L-Isoleucine + 0.189029 Potassium + 0.436303 L-Leucine + 0.332324 L-Lysine + 0.148832 L-Methionine + 0.00840103 Magnesium + 0.000215957 5,10-Methylenetetrahydrofolate + 0.000669178 Mn2+ + 9.68419e-05 Menaquinol 8 + 0.00177318 NAD+ + 0.000432883 NADP+ + 0.179414 L-Phenylalanine + 0.214074 L-Proline + 0.000215957 Pyridoxal 5'-phosphate + 0.000215957 Riboflavin + 0.208977 L-Serine + 0.004201 Sulfate + 0.000215957 5,6,7,8-Tetrahydrofolate + 0.000215957 Thiamine diphosphate + 0.245675 L-Threonine + 0.0550478 L-Tryptophan + 0.133541 L-Tyrosine + 0.0968419 Undecaprenyl-diphospho-N-acetylmuramoyl-(N-acetylglucosamine)-L-ala-D-glu-meso-2,6-diaminopimeloyl-D-ala-D-ala + 0.139553 UTP + 0.409798 L-Valine + 0.000330231 Zinc => 52.2462 ADP + 52.2462 H+ + 52.242 Phosphate + 0.749462 Diphosphate in the cytosol. Biomass reaction, no gene assigned.